Organism: Ehrlichia japonica. Proteins placed by automatic annotation (unreviewed entries).

Sub-pathway: pyridoxine 5'-phosphate from D-erythrose 4-phosphate
Step 5 of 5: pyridoxine 5'-phosphate synthase (EC 2.6.99.2). Genes: pdxJ (EHF_0708, X5GBQ5)
  3-amino-2-oxopropyl phosphate + 1-deoxy-D-xylulose 5-phosphate = pyridoxine 5'-phosphate + phosphate + 2 H2O + H(+) [RHEA:15265]

Pathway: pyridoxine 5'-phosphate biosynthesis (cofactor biosynthesis) in Ehrlichia japonica.
